# Riboflavin metabolism - Bombus pascuorum (common carder bee)
KEGG pathway bpas00740
Organism: Bombus pascuorum (common carder bee) (Eukaryotes > Animals > Insects > Hymenoptera)
The steps and any description are KEGG's general ones. This genome's genes are matched to them by orthology.
Class: Metabolism > Metabolism of cofactors and vitamins

Reactions
Riboflavin => FMN. ATP + Riboflavin <=> ADP + FMN (R00549, EC 2.7.1.26). Catalysed by riboflavin kinase: Rfk (132909327).
FMN => FAD. ATP + FMN <=> Diphosphate + FAD (R00161, EC 2.7.7.2). Catalysed by FAD synthetase: 132907580, 132909341.
FMN => Riboflavin. FMN + H2O <=> Riboflavin + Orthophosphate (R00548, EC 3.1.3.2). Catalysed by low molecular weight phosphotyrosine protein phosphatase: 132907809, 132907811; lysosomal acid phosphatase: 132912717, 132913382, 132915184.
Riboflavin => Reduced riboflavin. Reduced riboflavin + NADP+ <=> Riboflavin + NADPH + H+ (R05707, EC 1.5.1.30). Catalysed by biliverdin reductase / flavin reductase: 132912730.
FAD => FADH2. FAD + NADPH + H+ <=> FADH2 + NADP+ (R09520, EC 1.5.1.30). Catalysed by biliverdin reductase / flavin reductase: 132912730.
